A KEGG organism pathway
Organism: Deinococcus soli (ex Cha et al. 2016) (Prokaryotes > Bacteria > Deinococcota > Deinococcus)
The steps and any description are KEGG's general ones. This genome's genes are matched to them by orthology.
Only part of this genome's gene assignments is listed here.

Reaction sequence 1
1. Acetyl-CoA <=> Acetyl phosphate. Acetyl-CoA + Orthophosphate <=> CoA + Acetyl phosphate (R00230, EC 2.3.1.8). Catalysed by phosphate acetyltransferase: SY84_08215.
2. Acetyl phosphate <=> Acetate. ATP + Acetate <=> ADP + Acetyl phosphate (R00315, EC 2.7.2.1). Catalysed by acetate kinase: SY84_08210.

Further reactions
  Taurine => 5-L-Glutamyl-taurine. (5-L-Glutamyl)-peptide + Taurine <=> Peptide + 5-L-Glutamyl-taurine (R01687, EC 2.3.2.2). Catalysed by gamma-glutamyltranspeptidase / glutathione hydrolase: SY84_15475.
  L-Alanine <=> Pyruvate. L-Alanine + NAD+ + H2O <=> Pyruvate + Ammonia + NADH + H+ (R00396, EC 1.4.1.1). Catalysed by alanine dehydrogenase: SY84_12765.

The pathway described above: Taurine and hypotaurine metabolism - Deinococcus soli (ex Cha et al. 2016)
KEGG pathway dch00430
Class: Metabolism > Metabolism of other amino acids

Modules complete in this genome
  Phosphate acetyltransferase-acetate kinase pathway, acetyl-CoA => acetate (M00579)
